Pathway: Ascorbate and aldarate metabolism - Trichechus manatus latirostris (Florida manatee)
KEGG pathway tmu00053
Organism: Trichechus manatus latirostris (Florida manatee) (Eukaryotes > Animals > Mammals > other Eutheria)
Projected from a reference pathway through KEGG orthologs, so not all of it need apply to this organism.
Class: Metabolism > Carbohydrate metabolism

## Ascorbate biosynthesis, animals, glucose-1P => ascorbate (module M00129, complete in this genome)
Step 1: D-Glucose 1-phosphate => UDP-glucose. UTP + D-Glucose 1-phosphate <=> Diphosphate + UDP-glucose (R00289, EC 2.7.7.9). Catalysed by UTP--glucose-1-phosphate uridylyltransferase: UGP2 (101348646).
Step 2: UDP-glucose => UDP-glucuronate. UDP-glucose + H2O + 2 NAD+ <=> UDP-glucuronate + 2 NADH + 2 H+ (R00286, EC 1.1.1.22). Catalysed by UDPglucose 6-dehydrogenase: UGDH (101356148).
Step 3: UDP-glucuronate <=> beta-D-Glucuronoside. UDP-glucuronate + ROH <=> UDP + beta-D-Glucuronoside (R01383, EC 2.4.1.17). Catalysed by glucuronosyltransferase: 101342518, 101343453, 101352043, 101353536, 101354805, 101355062, 101355317, 111819144.
Step 4: beta-D-Glucuronoside => D-Glucuronate. H2O + beta-D-Glucuronoside <=> D-Glucuronate + Alcohol (R01478, EC 3.2.1.31). Catalysed by beta-glucuronidase: GUSB (101346667); klotho: KL (101353185).
Step 5: D-Glucuronate <=> L-Gulonate. L-Gulonate + NADP+ <=> D-Glucuronate + NADPH + H+ (R01481, EC 1.1.1.2). Catalysed by alcohol dehydrogenase (NADP+): AKR1A1 (101352511), 101353378.
Step 6: L-Gulonate <=> L-Gulono-1,4-lactone. L-Gulono-1,4-lactone + H2O <=> L-Gulonate (R02933, EC 3.1.1.17). Catalysed by gluconolactonase: RGN (101356380).
Step 7: L-Gulono-1,4-lactone => Ascorbate. L-Gulono-1,4-lactone + Oxygen <=> L-xylo-Hexulonolactone + Hydrogen peroxide (R03184, EC 1.1.3.8). Catalysed by L-gulonolactone oxidase: 101343971. Then: Ascorbate <=> L-xylo-Hexulonolactone (R00647). Non-enzymatic. Alternatively: L-Gulono-1,4-lactone + Oxygen <=> Ascorbate + Hydrogen peroxide (R10053, EC 1.1.3.8). Catalysed by L-gulonolactone oxidase: 101343971.

## Further reactions
  myo-Inositol => D-Glucuronate. myo-Inositol + Oxygen <=> D-Glucuronate + H2O (R01184, EC 1.13.99.1). Catalysed by inositol oxygenase: MIOX (101352986).
  L-Galactose => L-Galactono-1,4-lactone. L-Galactose + NAD+ <=> L-Galactono-1,4-lactone + NADH + H+ (R07675, EC 1.1.1.122). Catalysed by D-threo-aldose 1-dehydrogenase: HSD17B14 (101355975).
  UDP-glucuronate => D-Glucuronate. UDP-glucuronate + H2O <=> UDP + D-Glucuronate (R08615, EC 2.4.1.17). Catalysed by glucuronosyltransferase: 101342518, 101343453, 101352043, 101353536, 101354805, 101355062, 101355317, 111819144.
  D-Glucuronolactone <=> D-Glucarate. D-Glucuronolactone + NAD+ + 2 H2O <=> D-Glucarate + NADH + H+ (R02957, EC 1.2.1.3). Catalysed by aldehyde dehydrogenase (NAD+): ALDH3A2 (101345643), ALDH2 (101349890), ALDH16A1 (101351079), ALDH1B1 (101355077); aldehyde dehydrogenase family 9 member A1: ALDH9A1 (101357831); aldehyde dehydrogenase family 7 member A1: ALDH7A1 (101361542).
  2,5-Dioxopentanoate <=> 2-Oxoglutarate. 2,5-Dioxopentanoate + NADP+ + H2O <=> 2-Oxoglutarate + NADPH + H+ (R00264, EC 1.2.1.3). Catalysed by aldehyde dehydrogenase (NAD+): ALDH3A2, ALDH2, ALDH16A1, ALDH1B1.

## Modules complete in this genome
  Ascorbate biosynthesis, animals, glucose-1P => ascorbate (M00129)
